One subsystem of EMBL GEMs Crossiella equi NRRL B 24104, a genome-scale metabolic model of Crossiella equi NRRL B 24104: 10 reactions and 13 genes.
The model file names no subsystems; reactions are grouped by the subsystem or pathway that their identifiers have in BiGG, VMH, KEGG or MetaCyc, so a group may be only a fragment of its pathway.

1. Glucose 6-phosphate dehydrogenase, EC 1.1.1.49
   D-Glucose 6-phosphate + NADP+ <=> 6-phospho-D-glucono-1,5-lactone + H+ + NADPH  (cytosol)
   Genes: WP_086788576.1

2. 6-phosphogluconolactonase, EC 3.1.1.31
   6-phospho-D-glucono-1,5-lactone + H2O => 6-Phospho-D-gluconate + H+  (cytosol)
   Genes: WP_086781583.1 or WP_086787477.1

3. 6-phosphogluconate dehydratase, EC 4.2.1.12
   6-Phospho-D-gluconate => 2-Dehydro-3-deoxy-D-gluconate 6-phosphate + H2O  (cytosol)
   Genes: WP_086787045.1

4. 2-dehydro-3-deoxy-phosphogluconate aldolase, EC 4.1.2.55
   2-Dehydro-3-deoxy-D-gluconate 6-phosphate => Glyceraldehyde 3-phosphate + Pyruvate  (cytosol)
   Genes: WP_086784538.1 or WP_086787046.1

5. Transaldolase, EC 2.2.1.2
   Glyceraldehyde 3-phosphate + Sedoheptulose 7-phosphate <=> D-Erythrose 4-phosphate + D-Fructose 6-phosphate  (cytosol)
   Genes: WP_086788574.1

6. Transketolase, EC 2.2.1.1
   D-Erythrose 4-phosphate + D-Xylulose 5-phosphate <=> D-Fructose 6-phosphate + Glyceraldehyde 3-phosphate  (cytosol)
   Genes: WP_086788582.1 or WP_086789033.1

7. Transketolase, EC 2.2.1.1
   Alpha-D-Ribose 5-phosphate + D-Xylulose 5-phosphate <=> Glyceraldehyde 3-phosphate + Sedoheptulose 7-phosphate  (cytosol)
   Genes: WP_086788582.1 or WP_086789033.1

8. Phosphogluconate dehydrogenase, EC 1.1.1.44
   6-Phospho-D-gluconate + NADP+ => CO2 + NADPH + D-Ribulose 5-phosphate  (cytosol)
   Genes: WP_086782272.1 or WP_086788595.1

9. Ribulose 5-phosphate 3-epimerase, EC 5.1.3.1
   D-Ribulose 5-phosphate <=> D-Xylulose 5-phosphate  (cytosol)
   Genes: WP_086790038.1

10. Ribose-5-phosphate isomerase, EC 5.3.1.6
   Alpha-D-Ribose 5-phosphate <=> D-Ribulose 5-phosphate  (cytosol)
   Genes: WP_086781078.1

Genes: WP_086784538.1, WP_086787046.1, WP_086787045.1, WP_086788576.1, WP_086782272.1, WP_086788595.1, WP_086781583.1, WP_086787477.1, WP_086790038.1, WP_086781078.1, WP_086788574.1, WP_086788582.1, WP_086789033.1

Subsystem: Pentose phosphate pathway